Organism: Homo sapiens
Evidence: text mining, prediction, high-throughput screens or automatic expansion of pathway diagrams; not curated as such by hand

Text-mined or predicted regulation:
1. EGR1 (Early growth response protein 1) regulates transcription of [this gene product] [ENCODE-proximal, PAZAR, DoRothEA confidence D; PMID 20690147]
2. Transcription factors without a cited paper, each regulates transcription of [this gene product]: CTCF, E2F4, ETS1, SOX2, STAT1 [PAZAR, DoRothEA confidence D]; E2F1 [PAZAR, ReMap, DoRothEA confidence B]; E2F6, MAX, POU2F2 [ENCODE-proximal]; IRF2, SOX9, TFDP1, ZNF740 [ReMap, DoRothEA confidence D]; NRF1 [ARACNe-GTEx, ReMap, DoRothEA confidence C]

Intercellular roles and location: intracellular

Target: ZCWPW1
Identifier: Q9H0M4
Protein name: Zinc finger CW-type PWWP domain protein 1